EMBL GEMs Lactobacillus nasuensis JCM 17158, a genome-scale metabolic model of Lactobacillus nasuensis JCM 17158: subsystems with one or two reactions
The model file names no subsystems; reactions are grouped by the subsystem or pathway that their identifiers have in BiGG, VMH, KEGG or MetaCyc, so a group may be only a fragment of its pathway.

1. R Propane 1 2 diol dehydratase
   (R)-Propane-1,2-diol -> H2O + Propanal  (cytosol)
2. Methylmalonate-semialdehyde dehydrogenase (propanol), EC 1.2.1.87
   Coenzyme A + Nicotinamide adenine dinucleotide + Propanal <-> H+ + Nicotinamide adenine dinucleotide - reduced + Propanoyl-CoA  (cytosol)
Subsystem: 1 2 Propanediol Catabolism

1. Dehydrogluconokinase, EC 2.7.1.13
   ATP + 2 H+ + 2-Dehydro-D-gluconate -> ADP + 6-Phospho-2-dehydro-D-gluconate  (cytosol)
   Genes: WP_056950130.1
2. Phosphogluconate 2 dehydrogenase, EC 1.1.1.43
   Nicotinamide adenine dinucleotide phosphate - reduced + 6-Phospho-2-dehydro-D-gluconate <-> 6-Phospho-D-gluconate + 2 H+ + Nicotinamide adenine dinucleotide phosphate  (cytosol)
   Genes: WP_054723153.1
Subsystem: Glycolysis

1. 3 Hydroxyacyl ACPCoA Transacylase
   (R)-3-Hydroxyhexanoyl-[acyl-carrier protein] + Coenzyme A <-> Acyl carrier protein + (R)-Hydroxyhexanoyl-CoA  (cytosol)
2. 3R  3 Hydroxyacyl CoANADP oxidoreductase, EC 1.1.1.36
   3-Oxohexanoyl-CoA + H+ + Nicotinamide adenine dinucleotide phosphate - reduced <-> Nicotinamide adenine dinucleotide phosphate + (R)-Hydroxyhexanoyl-CoA  (cytosol)
Subsystem: PHAs Metabolism

1. 3-oxoadipate CoA-transferase, EC 2.8.3.6
   Succinyl-CoA + 3-Oxoadipate -> 3-Oxoadipyl-CoA + Succinate  (cytosol)
Subsystem: Aromatic Compounds Degradation, B Ketoadipate pathway

1. 3-oxoadipyl-CoA thiolase, EC 2.3.1.174
   Coenzyme A + 3-Oxoadipyl-CoA -> Acetyl-CoA + Succinyl-CoA  (cytosol)
   Genes: WP_056951373.1
Subsystem: Benzoate degradation

1. Phosphoacetylglucosamine mutase, EC 5.4.2.3
   N-Acetyl-D-glucosamine 6-phosphate <-> N-Acetyl-D-glucosamine 1-phosphate  (cytosol)
Subsystem: Aminosugars metabolism

1. Acetolactate decarboxylase, EC 4.1.1.5
   (S)-2-Acetolactate + H+ -> CO2 + R Acetoin  (cytosol)
   Genes: WP_054723252.1
Subsystem: Carbohydrate Metabolism

1. Acylphosphatase (2), EC 3.6.1.7
   Acetyl phosphate + H2O -> Acetate + H+ + Phosphate  (cytosol)
   Genes: WP_054723387.1
Subsystem: Pyruvate Met

1. Adenylate kinase (d form)
   DAMP + DATP <-> 2 DADP  (cytosol)
   Genes: WP_054722431.1
Subsystem: Nucleotides

1. Phosphoribosylaminoimidazole carboxylase  ATP dependent
   5-amino-1-(5-phospho-D-ribosyl)imidazole + ATP + CO2 + H2O -> 5-amino-1-(5-phospho-D-ribosyl)imidazole-4-carboxylate + ADP + 2 H+ + Phosphate  (cytosol)
   Genes: WP_054721963.1 and WP_056950993.1
Subsystem: Purine metabolism (De novo)

1. Alcohol dehydrogenase  glycerol  NADP, EC 1.1.1.72
   D-Glyceraldehyde + H+ + Nicotinamide adenine dinucleotide phosphate - reduced -> Glycerol + Nicotinamide adenine dinucleotide phosphate  (cytosol)
   Genes: WP_054722287.1 or WP_082603359.1
2. Dihydroxyacetone kinase, EC 2.7.1.29
   ATP + Dihydroxyacetone -> ADP + Dihydroxyacetone phosphate + H+  (cytosol)
   Genes: WP_056951903.1
Subsystem: Glycerolipid metabolism

1. Aldehyde dehydrogenase  formaldehyde  NAD, EC 1.2.1.46
   Formaldehyde + H2O + Nicotinamide adenine dinucleotide -> Formate + 2 H+ + Nicotinamide adenine dinucleotide - reduced  (cytosol)
   Genes: WP_056951841.1
Subsystem: Redox Metabolism

1. Benzoate CoA ligase, EC 6.2.1.25
   ATP + Coenzyme A + 4 H+ + Benzoate -> AMP + Diphosphate + Benzoyl-CoA  (cytosol)
2. Benzoylsuccinyl-CoA thiolase
   Coenzyme A + 4 H+ + O-Succinylbenzoyl-CoA <-> Succinyl-CoA + Benzoyl-CoA  (cytosol)
Subsystem: Aromatic Compound degradation

1. CDP-Diacylglycerol pyrophostatase (Saureus)
   H2O + 0.02 CDPdiacylglycerol (Saureus) -> CMP + 2 H+ + 0.02 Phosphatidate (Saureus)  (cytosol)
2. CDP-Diacylglycerol synthetase (Saureus)
   CTP + H+ + 0.02 Phosphatidate (Saureus) <-> Diphosphate + 0.02 CDPdiacylglycerol (Saureus)  (cytosol)
   Genes: WP_054723294.1
Subsystem: Lipid & Cell Wall Metabolism

1. Celluase
   2 H2O + Cellulose (n=6 repeating units) -> 3 Cellobiose  (cytosol)
Subsystem: Cellulose Metabolism

1. Chorismate transport inout via proton symport
   H+ [extracellular space] + Chorismate [extracellular space] <-> Chorismate [cytosol] + H+ [cytosol]
2. 2-dehydro-3-deoxy-D-gluconate transport via proton symport, reversible
   2-Dehydro-3-deoxy-D-gluconate [extracellular space] + H+ [extracellular space] <-> 2-Dehydro-3-deoxy-D-gluconate [cytosol] + H+ [cytosol]
Subsystem: Secondary transporters

1. Deoxyadenosine kinase, EC 2.7.1.76
   ATP + Deoxyadenosine -> ADP + DAMP + H+  (cytosol)
   Genes: WP_056951312.1
2. Nucleoside diphosphate kinase  ATPIDP, EC 2.7.4.6
   ATP + IDP -> ADP + ITP  (cytosol)
   Genes: WP_056950851.1
Subsystem: Purine metabolism

1. Dihydrodipicolinate reductase (NADH) reversible, EC 1.3.1.26
   2,3-Dihydrodipicolinate + H+ + Nicotinamide adenine dinucleotide - reduced <-> Nicotinamide adenine dinucleotide + 2,3,4,5-Tetrahydrodipicolinate  (cytosol)
Subsystem: Lysine biosynthesis

1. 6,7-dihydropteridine reductase, EC 1.5.1.34
   H+ + Nicotinamide adenine dinucleotide - reduced + 6,7-Dihydrobiopterin -> Nicotinamide adenine dinucleotide + Tetrahydrobiopterin  (cytosol)
   Genes: WP_082603290.1
Subsystem: Tetrahydrobiopterin

1. Decaprenyl synthase, EC 2.5.1.91
   Farnesyl diphosphate + 7 Isopentenyl diphosphate -> 7 Diphosphate + All trans Decaprenyl diphosphate  (cytosol)
2. Undecaprenyl-diphosphate synthase
   Isopentenyl diphosphate + All trans Decaprenyl diphosphate -> Diphosphate + Undecaprenyl diphosphate  (cytosol)
   Genes: WP_056949917.1
Subsystem: Polyprenyl Metabolism

1. Fatty acid  CoA ligase  tetradecanoate
   ATP + Coenzyme A + Tetradecanoate (n-C14:0) -> AMP + Diphosphate + Tetradecanoyl-CoA (n-C14:0CoA)  (cytosol)
   Genes: WP_054721927.1
Subsystem: Fatty Acid Degradation

1. Fatty acid biosynthesis (n-C20:0)
   3 H+ + Malonyl-[acyl-carrier protein] + 2 Nicotinamide adenine dinucleotide phosphate - reduced + Octadecanoyl-ACP (n-C18:0ACP) -> Acyl carrier protein + CO2 + H2O + 2 Nicotinamide adenine dinucleotide phosphate + Eicosanoyl-ACP (n-C20:0)  (cytosol)
Subsystem: Fatty acid synthesis

1. D Fructose 1 phosphate D glyceraldehyde 3 phosphate lyase, EC 4.1.2.13
   D-Fructose 1-phosphate <-> Dihydroxyacetone phosphate + D-Glyceraldehyde  (cytosol)
   Genes: WP_054723114.1
Subsystem: Fructose and mannose metabolism

1. FmnRD dependent monooxygenase  methanesulfonate
   Methanesulfonate + O2 + Flavin mononucleotide reduced -> Formaldehyde + FMN + H+ + H2O + Sulfite  (cytosol)
2. Sulfite reductase  NADPH2, EC 1.8.1.2
   4 H+ + 3 Nicotinamide adenine dinucleotide phosphate - reduced + Sulfite -> 3 H2O + Hydrogen sulfide + 3 Nicotinamide adenine dinucleotide phosphate  (cytosol)
   Genes: WP_054722153.1
Subsystem: Phosphate and sulfur

1. Quinon:iron(III) oxidoreductase
   2 Fe3+ [extracellular space] + Ubiquinol [cytosol] -> 2 Fe2+ [extracellular space] + 2 H+ [extracellular space] + Ubiquinone [cytosol]
Subsystem: Energy Metabolism

1. Galactose 1 phosphate uridylyltransferase, EC 2.7.7.64
   Alpha-D-Galactose 1-phosphate + H+ + UTP <-> Diphosphate + UDPgalactose  (cytosol)
   Genes: WP_056950949.1
2. Raffinose galactohydrolase, EC 3.2.1.22
   H2O + Raffinose -> D-Galactose + Sucrose  (cytosol)
   Genes: WP_056951649.1
Subsystem: Galactose metabolism

1. Glutamine synthetase, EC 6.3.1.2
   ATP + L-Glutamate + Ammonium -> ADP + L-Glutamine + H+ + Phosphate  (cytosol)
   Genes: WP_056949846.1
2. Glutamate dehydrogenase (NADP), EC 1.4.1.4
   L-Glutamate + H2O + Nicotinamide adenine dinucleotide phosphate <-> 2-Oxoglutarate + H+ + Nicotinamide adenine dinucleotide phosphate - reduced + Ammonium  (cytosol)
   Genes: WP_056951738.1
Subsystem: Glutamate metabolism

1. Glucan hydrolysis by beta-1,4- and beta-1,3 glucosidase
   3 H2O + Beta-1,3/1,4-glucan (Barley, n=4, Glc beta1->3,4 Glc) -> 4 D-Glucose  (cytosol)
   Genes: WP_056949970.1 or WP_056950088.1
2. Glucan hydrolysis by beta-1,4- and beta-1,3 glucosidase
   5 H2O + Beta-1,3/1,4-glucan (Barley, n=6, Glc beta1->3,4 Glc) -> 6 D-Glucose  (cytosol)
   Genes: WP_056949970.1 or WP_056950088.1
Subsystem: Glucan Metabolism

1. Glycolate oxidase, EC 1.1.3.15
   Glycolate + O2 -> Glyoxylate + Hydrogen peroxide  (cytosol)
Subsystem: Glyoxylate and dicarboxylate metabolism

1. Glutathione peridoxase, EC 1.11.1.9
   2 Reduced glutathione + Hydrogen peroxide -> Oxidized glutathione + 2 H2O  (cytosol)
   Genes: WP_056951832.1
Subsystem: Glutathione metabolism

1. 3-hydroxycinnamic acid transport via proton symport, reversible
   3-hydroxycinnamic acid [extracellular space] + H+ [extracellular space] <-> 3-hydroxycinnamic acid [cytosol] + H+ [cytosol]
   Genes: WP_056951842.1
2. 3-(3-hydroxyphenyl)propionate transport via proton symport, reversible
   3-(3-hydroxy-phenyl)propionate [extracellular space] + H+ [extracellular space] <-> 3-(3-hydroxy-phenyl)propionate [cytosol] + H+ [cytosol]
   Genes: WP_056951842.1
Subsystem: Putative Transporters

1. Inositol 2-dehydrogenase, EC 1.1.1.18
   Myo-Inositol + Nicotinamide adenine dinucleotide -> H+ + Nicotinamide adenine dinucleotide - reduced + 2-Inosose  (cytosol)
   Genes: WP_054722203.1 or WP_082603282.1
Subsystem: Central Metabolism

1. Laminaribiase
   H2O + Laminaribiose -> 2 D-Glucose  (cytosol)
   Genes: WP_056949970.1 or WP_056950088.1
Subsystem: Laminarine Metabolism

1. Myo Inositol 1 phosphate synthase, EC 5.5.1.4
   D-Glucose 6-phosphate -> 1D-myo-Inositol 1-phosphate  (cytosol)
Subsystem: Inositol phosphate metabolism

1. 5,10-methylenetetrahydrofolate reductase (FADH2), EC 1.7.99.5
   Flavin adenine dinucleotide reduced + H+ + 5,10-Methylenetetrahydrofolate -> 5-Methyltetrahydrofolate + Flavin adenine dinucleotide oxidized  (cytosol)
2. Phosphopantothenate-cysteine ligase, EC 6.3.2.5
   D-4'-Phosphopantothenate + CTP + L-Cysteine -> N-((R)-4-Phosphopantothenoyl)-L-cysteine + CDP + H+ + Phosphate  (cytosol)
   Genes: WP_056949889.1
Subsystem: Vitamins and Cofactor Biosynthesis

1. NAPRTase, EC 2.4.2.11
   H+ + Nicotinate + 5-Phospho-alpha-D-ribose 1-diphosphate -> Nicotinate D-ribonucleotide + Diphosphate  (cytosol)
   Genes: WP_054721798.1
Subsystem: Nicotinate and nicotinamide metabolism

1. Nucleoside-triphosphatase (ATP), EC 3.6.4.9
   ATP + H2O -> ADP + H+ + Phosphate  (cytosol)
   Genes: WP_054723079.1 or WP_056949928.1 or WP_056952342.1
2. ATP maintenance requirement, EC 3.6.1.15, 3.6.1.3, 3.6.1.5
   ATP + H2O -> ADP + H+ + Phosphate  (cytosol)
   Genes: none (spontaneous)
Subsystem: Biomass and maintenance functions

1. Nitrite Reductase (Menaquinole-8, periplasm)
   3 Menaquinol 8 [cytosol] + 2 H+ [periplasm] + Nitrite [periplasm] -> 3 Menaquinone 8 [cytosol] + 2 H2O [periplasm] + Ammonium [periplasm]
Subsystem: Nitrogen metabolism

1. Pyridoxal-5-phosphate synthase
   Glyceraldehyde 3-phosphate + L-Glutamine + Alpha-D-Ribose 5-phosphate -> L-Glutamate + H+ + 3 H2O + Phosphate + Pyridoxal 5'-phosphate  (cytosol)
2. Ornithine transacetylase, EC 2.3.1.35
   N2-Acetyl-L-ornithine + L-Glutamate <-> N-Acetyl-L-glutamate + Ornithine  (cytosol)
   Genes: WP_056950957.1
Subsystem: Amino Acid Metabolism

1. PABB, EC 2.6.1.85
   Chorismate + Ammonium -> 4-amino-4-deoxychorismate + H2O  (cytosol)
Subsystem: Folate biosynthesis

1. Phenylalanine transaminase, EC 2.6.1.9
   2-Oxoglutarate + L-Phenylalanine <-> L-Glutamate + Phenylpyruvate  (cytosol)
   Genes: WP_054722238.1
2. Tryptophan synthase (indole), EC 4.2.1.20
   Indole + L-Serine -> H2O + L-Tryptophan  (cytosol)
   Genes: WP_054722301.1
Subsystem: Tyrosine, Tryptophan, and Phenylalanine Metabolism

1. L-Phenylalanine,tetrahydrobiopterin:oxygen oxidoreductase (4-hydroxylating) Phenylalanine, tyrosine and tryptophan biosynthesis EC:1.14.16.1
   O2 + L-Phenylalanine + Tetrahydrobiopterin -> H2O + L-Tyrosine + 6,7-Dihydrobiopterin  (cytosol)
Subsystem: Homogentisate Pathway

1. Propionyl-CoA carboxylase, EC 6.4.1.3
   ATP + Bicarbonate + Propanoyl-CoA -> ADP + H+ + (S)-Methylmalonyl-CoA + Phosphate  (cytosol)
Subsystem: Propanoate metabolism

1. Polyphosphate kinase
   ATP + Diphosphate -> ADP + Inorganic triphosphate  (cytosol)
   Genes: WP_054723571.1 or WP_056952080.1
2. Polyphosphate kinase
   ATP + Phosphate -> ADP + Diphosphate  (cytosol)
   Genes: WP_054723571.1
Subsystem: Respiration

1. 4'-Phosphopantothenate:L-cysteine ligase, EC 6.3.2.5
   D-4'-Phosphopantothenate + ATP + L-Cysteine -> N-((R)-4-Phosphopantothenoyl)-L-cysteine + AMP + H+ + Diphosphate  (cytosol)
   Genes: WP_056949889.1
Subsystem: CoA Biosynthesis

1. Pullulane hydrolysis by alpha-1,6 pullulanase and ?
   399 H2O + Pullulan (n=1200 repeat units, alpha-1,4 and alph-1,6 bounds) -> 400 Maltotriose  (extracellular space)
   Genes: WP_056950014.1
Subsystem: Starch metabolism

1. Pyridoxal oxidase, EC 1.4.3.5
   2 Hydrogen peroxide + Pyridoxamine -> 2 H2O + Ammonium + 0.5 O2 + Pyridoxal  (cytosol)
Subsystem: Pyridoxine Metabolism

1. Succinate:fumarate antiporter
   Succinate [cytosol] + Fumarate [extracellular space] <-> Fumarate [cytosol] + Succinate [extracellular space]
   Genes: WP_056952181.1
Subsystem: FUM transport

1. Tryptophan transaminase, EC 2.6.1.27
   2-Oxoglutarate + L-Tryptophan <-> L-Glutamate + Indolepyruvate  (cytosol)
   Genes: WP_054722238.1 or WP_054723074.1
Subsystem: Tryptophan metabolism

1. UDP-N-acetyl-D-glucosamine 2-epimerase (Hydrolysis), EC 5.1.3.7
   H2O + UDP-N-acetyl-D-glucosamine -> N-Acetyl-D-mannosamine + H+ + UDP  (cytosol)
   Genes: WP_054723614.1
Subsystem: Aminosugar metabolism

1. Exo-xylosidase
   2 H2O + Xylotriose <-> 3 D-Xylose  (cytosol)
   Genes: WP_056949970.1 or WP_056950088.1
2. Exo-xylosidase
   H2O + Xylobiose <-> 2 D-Xylose  (cytosol)
   Genes: WP_056949970.1 or WP_056950088.1
Subsystem: Xylan Metabolism